# Predicted complex SEC23A-SEC23B-SEC24A-SEC24B and others
Organism: Homo sapiens
Complex Portal accession: CPX-13519

Components:
- SEC24D (Protein transport protein Sec24D, UniProt O94855)
- SEC24A (Protein transport protein Sec24A, UniProt O95486)
- SEC24B (Protein transport protein Sec24B, UniProt O95487)
- SEC24C (Protein transport protein Sec24C, UniProt P53992)
- SEC23A (Protein transport protein Sec23A, UniProt Q15436)
- SEC23B (Protein transport protein Sec23B, UniProt Q15437)

hu.MAP: huMAP3_06453.1
Evidence: machine learning method evidence used in automatic assertion (ECO:0008004)